Pathway: Antifolate resistance - Lipotes vexillifer (Yangtze River dolphin)
KEGG pathway lve01523
Organism: Lipotes vexillifer (Yangtze River dolphin) (Eukaryotes > Animals > Mammals > Artiodactyla)
Projected from a reference pathway through KEGG orthologs, so not all of it need apply to this organism.
Class: Human Diseases > Drug resistance: antineoplastic

Since the 1940s, antifolates have played a pivotal role in drug treatment of malignant, microbial, parasitic and chronic inflammatory diseases. The molecular basis of the anti-proliferative activity of antifolates relies on inhibition of key enzymes in folate metabolism, which results in disruption of purine and thymidylate biosynthesis, inhibition of DNA replication and cell death. The anti-inflammatory properties of antifolate have been most strongly related to its ability to block the release of pro-inflammatory cytokines such as tumour necrosis factor (TNF)-alpha or interleukin (IL)-1beta. Cells may develop resistance to an antifolate drug by virtue of impaired drug transport into cells, augmented drug export, impaired activation of antifolates through polyglutamylation, augmented hydrolysis of antifolate polyglutamates, increased expression and mutation of target enzymes, and the augmentation of cellular tetrahydrofolate-cofactor pools in cells.

## Interactions and regulation (reference wiring, genes placed by orthology)
BGC 945 inhibits TYMS.
Plevitrexed (INN) inhibits TYMS.
Talotrexin ammonium (USAN) inhibits DHFR/103081819 [DHFR].
Trimetrexate (USAN/INN) inhibits DHFR/103081819 [DHFR].
CHUK/IKBKB/IKBKG indirectly activates NFKB1/RELA.
NFKB1/RELA induces expression of TNF, IL1B and IL6.

## Genes
103081819: dihydrofolate reductase-like [K00287; EC 1.5.1.3]
DHFR (103085232): dihydrofolate reductase [K00287; EC 1.5.1.3]
MTR (103079760): methionine synthase isoform X1 [K00548; EC 2.1.1.13]
TYMS (103071758): thymidylate synthase isoform X1 [K00560; EC 2.1.1.45]
SHMT2 (103072453): serine hydroxymethyltransferase, mitochondrial isoform X1 [K00600; EC 2.1.2.1]
SHMT1 (103076407): serine hydroxymethyltransferase, cytosolic isoform X1 [K00600; EC 2.1.2.1]
ATIC (103084513): bifunctional purine biosynthesis protein PURH [K00602; EC 2.1.2.3, 3.5.4.10]
GGH (103090393): gamma-glutamyl hydrolase [K01307; EC 3.4.19.9]
FPGS (103084669): folylpolyglutamate synthase, mitochondrial isoform X1 [K01930; EC 6.3.2.17]
NFKB1 (103068644): nuclear factor NF-kappa-B p105 subunit isoform X1 [K02580]
TNF (103083231): tumor necrosis factor [K03156]
CHUK (103085220): inhibitor of nuclear factor kappa-B kinase subunit alpha [K04467; EC 2.7.11.10]
IL1B (103090784): interleukin-1 beta [K04519]
RELA (103087304): transcription factor p65 isoform X1 [K04735]
IL6 (103081545): LOW QUALITY PROTEIN: interleukin-6 [K05405]
ABCC1 (103078230): multidrug resistance-associated protein 1 [K05665; EC 7.6.2.3]
ABCC2 (103082826): LOW QUALITY PROTEIN: canalicular multispecific organic anion transporter 1 [K05666]
ABCC3 (103090337): LOW QUALITY PROTEIN: canalicular multispecific organic anion transporter 2 [K05667]
ABCC5 (103081284): multidrug resistance-associated protein 5 isoform X1 [K05668]
ABCC4 (103074585): multidrug resistance-associated protein 4-like isoform X1 [K05673]
ABCG2 (103077788): ATP-binding cassette sub-family G member 2 isoform X1 [K05681]
IKBKB (103088633): inhibitor of nuclear factor kappa-B kinase subunit beta [K07209; EC 2.7.11.10]
IKBKG (103074882): NF-kappa-B essential modulator isoform X1 [K07210]
GART (103080650): trifunctional purine biosynthetic protein adenosine-3 [K11787; EC 6.3.4.13, 2.1.2.2, 6.3.3.1]
FOLR2 (103078690): folate receptor beta [K13649]
FOLR3 (103080706): folate receptor [K13649]
103081344: folate receptor [K13649]
SLC19A1 (103085230): folate transporter 1 [K14609]
SLC46A1 (103077796): proton-coupled folate transporter isoform X1 [K14613]
MTHFR (103079236): methylenetetrahydrofolate reductase isoform X1 [K25004; EC 1.5.1.53]

## Related pathways
Purine metabolism; One carbon pool by folate; NF-kappa B signaling pathway; Endocytosis
